Organism: Paracoccus laeviglucosivorans. Proteins placed by automatic annotation (unreviewed entries).

Member: phosphogluconate dehydratase (EC 4.2.1.12). Genes: edd (SAMN06265221_10576, A0A521CPC0)
  6-phospho-D-gluconate = 2-dehydro-3-deoxy-6-phospho-D-gluconate + H2O [RHEA:17277]

Pathway: Entner-Doudoroff pathway (carbohydrate metabolism) in Paracoccus laeviglucosivorans.
